# Lipid metabolism > fatty acid biosynthesis > acetyl-CoA generation > plastidial pyruvate dehydrogenase complex > dihydrolipoamide acetyltransferase component E2

Organism: Ananas comosus
Source: MapMan bin assignment (PLAZA 5.0)

Genes assigned to this bin (2):
- LOC109725805 (dihydrolipoyllysine-residue acetyltransferase component 4 of pyruvate dehydrogenase complex, chloroplastic-like)
- Aco003296

Identifier: 5.1.2.2.2
Parent bin: Lipid metabolism > fatty acid biosynthesis > acetyl-CoA generation > plastidial pyruvate dehydrogenase complex
